Organism: Empedobacter falsenii 1681-1, genome GCF_013488205.1 (Bacteroidota); 10 of 11 orthologous groups of one pathway present.

- PrsA, Phosphoribosylpyrophosphate synthetase (COG0462; EC 2.7.6.1): FH779_RS16490 (WP_038336277.1, 311 aa)
  D-ribose 5-phosphate + ATP = 5-phospho-alpha-D-ribose 1-diphosphate + AMP + H(+)
- HisG, ATP phosphoribosyltransferase (COG0040; EC 2.4.2.17): FH779_RS15320 (WP_180905307.1, 285 aa)
  1-(5-phospho-beta-D-ribosyl)-ATP + diphosphate = 5-phospho-alpha-D-ribose 1-diphosphate + ATP
- HisI2, Phosphoribosyl-ATP pyrophosphohydrolase (COG0140; EC 3.6.1.31): FH779_RS03050 (WP_180906001.1, 114 aa), FH779_RS15365 (WP_180905316.1, 203 aa)
  1-(5-phospho-beta-D-ribosyl)-ATP + H2O = 1-(5-phospho-beta-D-ribosyl)-5'-AMP + diphosphate + H(+)
- HisI1, Phosphoribosyl-AMP cyclohydrolase (COG0139; EC 3.5.4.19): FH779_RS15365 (WP_180905316.1, 203 aa)
  1-(5-phospho-beta-D-ribosyl)-5'-AMP + H2O = 1-(5-phospho-beta-D-ribosyl)-5-[(5-phospho-beta-D-ribosylamino)methylideneamino]imidazole-4-carboxamide
- HisA, Phosphoribosylformimino-5-aminoimidazole carboxamide ribonucleotide (ProFAR) isomerase (COG0106; EC 5.3.1.16): FH779_RS15350 (WP_180905313.1, 237 aa)
  1-(5-phospho-beta-D-ribosyl)-5-[(5-phospho-beta-D-ribosylamino)methylideneamino]imidazole-4-carboxamide = 5-[(5-phospho-1-deoxy-D-ribulos-1-ylimino)methylamino]-1-(5-phospho-beta-D-ribosyl)imidazole-4-carboxamide
- HisF, Imidazole glycerol-phosphate, synthase subunit (COG0107; EC 4.3.2.10): FH779_RS15360 (WP_180905315.1, 250 aa)
  5-[(5-phospho-1-deoxy-D-ribulos-1-ylimino)methylamino]-1-(5-phospho-beta-D-ribosyl)imidazole-4-carboxamide + L-glutamine = D-erythro-1-(imidazol-4-yl)glycerol 3-phosphate + 5-amino-1-(5-phospho-beta-D-ribosyl)imidazole-4-carboxamide + L-glutamate + H(+)
- HisH, Imidazole glycerol-phosphate synthase, glutamine amidotransferase subunit (COG0118; EC 4.3.2.10): FH779_RS15340 (WP_180905311.1, 192 aa)
  5-[(5-phospho-1-deoxy-D-ribulos-1-ylimino)methylamino]-1-(5-phospho-beta-D-ribosyl)imidazole-4-carboxamide + L-glutamine = D-erythro-1-(imidazol-4-yl)glycerol 3-phosphate + 5-amino-1-(5-phospho-beta-D-ribosyl)imidazole-4-carboxamide + L-glutamate + H(+)
- HisB2, Imidazole glycerol-phosphate dehydratase (COG0131; EC 4.2.1.19): FH779_RS15335 (WP_180905310.1, 377 aa)
  D-erythro-1-(imidazol-4-yl)glycerol 3-phosphate = 3-(imidazol-4-yl)-2-oxopropyl phosphate + H2O
- HisB1/GmhB, Histidinol phosphatase, HAD superfamily (COG0241; EC 3.1.3.15): FH779_RS15335 (WP_180905310.1, 377 aa)
  L-histidinol phosphate + H2O = L-histidinol + phosphate
- HisD, Histidinol dehydrogenase (COG0141; EC 1.1.1.23): FH779_RS15325 (WP_180905308.1, 430 aa)
  L-histidinol + 2 NAD(+) + H2O = L-histidine + 2 NADH + 3 H(+)
Not found in this genome: HIS2 (COG1387)

Pathway or system: Histidine biosynthesis.
